MapMan bin: Cell cycle organisation > cell cycle control > cyclin-dependent regulation > cyclin-dependent protein kinase complex > scaffolding component CKS
Species: Triticum dicoccoides
Database: MapMan bin assignment (PLAZA 5.0)
Identifier: 13.1.1.2.8
Parent bin: Cell cycle organisation > cell cycle control > cyclin-dependent regulation > cyclin-dependent protein kinase complex

Genes assigned to this bin (2):
- TRIDC4BG052870
- TRIDC4AG055580
